One subsystem of EMBL GEMs Nocardioides lianchengensis CGMCC 4 6858, a genome-scale metabolic model of Nocardioides lianchengensis CGMCC 4 6858: 4 reactions and 6 genes.
The model file names no subsystems; reactions are grouped by the subsystem or pathway that their identifiers have in BiGG, VMH, KEGG or MetaCyc, so a group may be only a fragment of its pathway.

reaction | equation | compartment | EC | gene rule | PMID
2-oxoglutarate synthase (rev) | 2-Oxoglutarate + Coenzyme A + H+ + Oxidized ferredoxin -> CO2 + Succinyl-CoA + Reduced ferredoxin | cytosol | 1.2.7.3 | - | -
Pyruvate carboxylase | ATP + Bicarbonate + Pyruvate -> ADP + H+ + Oxaloacetate + Phosphate | cytosol | 6.4.1.1 | WP_090850171.1 or WP_090854970.1 | -
Pyruvate dehydrogenase (dihydrolipoamide dehydrogenase) reversible | Nicotinamide adenine dinucleotide + Dihydrolipoamide -> H+ + Nicotinamide adenine dinucleotide - reduced + Lipoamide | cytosol | 1.8.1.4 | WP_090850132.1 or WP_090860169.1 or (WP_090850134.1 and WP_090855736.1) | -
Oxoglutarate dehydrogenase (lipoamide) | 2-Oxoglutarate + H+ + Lipoamide <-> CO2 + S Succinyldihydrolipoamide | cytosol | 1.2.4.2 | - | -

Subsystem: TCA cycle